MapMan bin: Coenzyme metabolism > iron-sulfur cluster assembly machinery
Species: Micromonas commoda
Database: MapMan bin assignment (PLAZA 5.0)
Identifier: 7.11
Parent bin: Coenzyme metabolism
Child terms with annotated genes: Coenzyme metabolism > iron-sulfur cluster assembly machinery > plastidial SUF system (9); Coenzyme metabolism > iron-sulfur cluster assembly machinery > mitochondrial ISC system (18); Coenzyme metabolism > iron-sulfur cluster assembly machinery > cytosolic CIA system (7)

Coenzyme metabolism > iron-sulfur cluster assembly machinery > plastidial SUF system (9):
- MCO01G258
- MCO01G542
- MCO05G106
- MCO07G339
- MCO11G202
- MCO11G391
- MCO11G678
- MCO13G021
- MCO16G354

Coenzyme metabolism > iron-sulfur cluster assembly machinery > mitochondrial ISC system (18):
MCO01G292 MCO01G319 MCO13G341 MCO10G185 MCO07G558 MCO02G068 MCO08G210 MCO10G098 MCO05G572 MCO10G285 MCO10G342 MCO11G317 MCO04G387 MCO14G517 MCO01G639 MCO07G690 MCO16G339 MCO16G333

Coenzyme metabolism > iron-sulfur cluster assembly machinery > cytosolic CIA system (7):
MCO01G078, MCO01G217, MCO04G029, MCO05G390, MCO07G565, MCO12G207, MCO12G400
